Organism: Micromonas pusilla CCMP1545
Source: MpusillaCyc enzyme list, placed on PMN pathways by enzyme name (computationally predicted pathway/genome database)

Reactions in order:
1. L-aspartate + 2-oxoglutarate <=> oxaloacetate + L-glutamate (EC 2.6.1.1)
   enzyme: aspartate transaminase, encoded by MICPUC2.PM.C_80010, MICPUC2.GENEWISE1.C_170193, MICPUC2.EUGENE.0000100261, MICPUC2.PM.C_SCAFFOLD_9000011
2. oxaloacetate + NADH + H+ <=> (S)-malate + NAD+ (EC 1.1.1.37)
   enzyme: malate dehydrogenase, encoded by FGENESH2_KG.C_2_T20073, MICPUC2.E_GW1.12.58.1, FGENESH2_KG.C_60004, MICPUC2.PM.C_SCAFFOLD_1000029, E_GW1.4.1256.1, FGENESH3_KG.11_29_ISOTIG01016, MICPUC2.PM.C_110041, GENEWISE1.C_3_T10309, MICPUC2.GW1.8.76.1

Genes (13): MICPUC2.PM.C_80010, MICPUC2.GENEWISE1.C_170193, MICPUC2.EUGENE.0000100261, MICPUC2.PM.C_SCAFFOLD_9000011, FGENESH2_KG.C_2_T20073, MICPUC2.E_GW1.12.58.1, FGENESH2_KG.C_60004, MICPUC2.PM.C_SCAFFOLD_1000029, E_GW1.4.1256.1, FGENESH3_KG.11_29_ISOTIG01016, MICPUC2.PM.C_110041, GENEWISE1.C_3_T10309, MICPUC2.GW1.8.76.1

This is the pathway L-aspartate degradation II

Identifier: MALATE-ASPARTATE-SHUTTLE-PWY
Pathway class: Generation of Precursor Metabolites and Energy
Evidence in the reference record: computational

Summary (from the reference record of this pathway):
In this eukaryotic route of aspartate degradation, aspartate is converted to malate as part of the reversible malate-aspartate shuttle. This pathway spans the mitochondrial and cytoplasmic spaces, transferring reducing equivalents across the mitochondrial membrane. It is one of several shuttle mechanisms used to transfer electrons from cytosolic NADH produced by glycolysis into the mitochondrion, because NADH itself cannot cross the inner mitochondrial membrane. Inside the mitochondrion, NADH can be oxidized by the electron transport chain to produce ATP.

In the cytosolic reactions of this shuttle shown here, oxaloacetate produced by transamination of aspartate is reduced to malate by electrons from NADH. Malate is transported into the mitochondrial matrix via the malate-α-ketoglutarate carrier. There, malate is oxidized by NAD+ back to oxaloacetate, forming NADH. Mitochondrial oxaloacetate (which also does not readily cross the inner mitochondrial membrane) is transaminated to aspartate, which can be transported back to the cytosol via the glutamate-aspartate carrier. In the cytosol, oxaloacetate is regenerated by transamination of aspartate. Because this shuttle is reversible, electrons from NADH are brought into the mitochondrion when the NADH/NAD+ ratio is higher in the cytosol than in the mitochondrial matrix. The malate-aspartate shuttle yields approximately 3 molecules of ATP per molecule of cytosolic NADH [Voet04].

In mammals, this shuttle is found in liver, heart and kidney. The malate-aspartate shuttle may be present in fungi [PMID 14622413]. In plants, however, a malate/oxaloacetate shuttle has been described [PMID 14671011].

In another route of aspartate degradation in eukaryotes and prokaryotes, aspartate is converted to the corresponding keto acid, oxaloacetate (a TCA cycle I (prokaryotic) intermediate), by the transamination reaction shown here (see pathway L-aspartate degradation I). This reversible reaction also biosynthesizes aspartate (see pathway L-aspartate biosynthesis). In addition, aspartate is a precursor for many other compounds including lysine, threonine, methionine and NAD+ (see aspartate superpathway and pathway L-aspartate biosynthesis). In mammals and most land vertebrates, aspartate can also be degraded by entering the urea cycle at the point of citrulline, and is ultimately converted to fumarate (see pathway urea cycle). In prokaryotes, aspartate can be degraded to fumarate by aspartate ammonia-lyase (see pathway L-glutamate degradation II).
